# Vasopressin-regulated water reabsorption - Trichechus manatus latirostris (Florida manatee)
KEGG pathway tmu04962
Organism: Trichechus manatus latirostris (Florida manatee) (Eukaryotes > Animals > Mammals > other Eutheria)
Genes are placed on KEGG's reference pathway by orthology. The organism may not use every step.
Class: Organismal Systems > Excretory system

In the kidney, the antidiuretic hormone vasopressin (AVP) is a critical regulator of water homeostasis by controlling the water movement from lumen to the interstitium for water reabsorption and adjusting the urinary water excretion. In normal physiology, AVP is secreted into the circulation by the posterior pituitary gland, in response to an increase in serum osmolality or a decrease in effective circulating volume. When reaching the kidney, AVP binds to V2 receptors on the basolateral surface of the collecting duct epithelium, triggering a G-protein-linked signaling cascade, which leads to water channel aquaporin-2 (AQP2) vesicle insertion into the apical plasma membrane. This results in higher water permeability in the collecting duct and, driven by an osmotic gradient, pro-urinary water then passes the membrane through AQP2 and leaves the cell on the basolateral side via AQP3 and AQP4 water channels, which are constitutively expressed on the basolateral side of these cells. When isotonicity is restored, reduced blood AVP levels results in AQP2 internalization, leaving the apical membrane watertight again.

Interactions and regulation (reference wiring, genes placed by orthology)
* Key: -> activation, -| inhibition, => induced expression, =| repressed expression, --- binding, -+- dissociation, ..> indirect effect, -/- lost interaction, ... state change.
* VAMP2 --- STX4
* AVP -> AVPR2
* AVPR2 -> GNAS/101348142 [GNAS]
* GNAS/101348142 [GNAS] -> ADCY6/ADCY3/ADCY9
* ADCY6/ADCY3/ADCY9 -> 3',5'-Cyclic AMP
* 3',5'-Cyclic AMP -> PRKACB/PRKACA
* PRKACB/PRKACA -> ARHGDIG; CREB1 group (CREB1, CREB3L1, CREB3L4, CREB3L2, CREB3, CREB3L3, CREB5)
* PRKACB/PRKACA -> AQP2 (phosphorylation)
* CREB1 group => AQP2

Genes
* AVPR2 (101349004): vasopressin V2 receptor [K04228]
* PRKACB (101342638): cAMP-dependent protein kinase catalytic subunit beta isoform X1 [K04345; EC 2.7.11.11]
* PRKACA (101348995): cAMP-dependent protein kinase catalytic subunit alpha [K04345; EC 2.7.11.11]
* 101348142: guanine nucleotide-binding protein G(s) subunit alpha [K04632]
* GNAS (101361837): guanine nucleotide-binding protein G(s) subunit alpha [K04632]
* DCTN1 (101347880): dynactin subunit 1 isoform X1 [K04648]
* AVP (101343800): arginine vasopressin [K05242]
* CREB1 (101356881): cyclic AMP-responsive element-binding protein 1 isoform X1 [K05870]
* NSF (101341642): vesicle-fusing ATPase isoform X2 [K06027; EC 3.6.4.6]
* RAB5A (101358523): ras-related protein Rab-5A [K07887]
* RAB5B (101355194): ras-related protein Rab-5B [K07888]
* 101354649: ras-related protein Rab-5C [K07889]
* RAB11A (101342403): ras-related protein Rab-11A [K07904]
* RAB11B (101348686): ras-related protein Rab-11B [K07905]
* ADCY3 (101349290): adenylate cyclase 3 [K08043; EC 4.6.1.1]
* ADCY6 (101349243): adenylate cyclase 6 [K08046; EC 4.6.1.1]
* ADCY9 (101344705): adenylate cyclase 9 [K08049; EC 4.6.1.1]
* CREB5 (101345798): cyclic AMP-responsive element-binding protein 5 isoform X1 [K09047]
* CREB3L1 (101344076): cyclic AMP-responsive element-binding protein 3-like protein 1 [K09048]
* CREB3L4 (101344337): cyclic AMP-responsive element-binding protein 3-like protein 4 [K09048]
* CREB3L2 (101349137): cyclic AMP-responsive element-binding protein 3-like protein 2 [K09048]
* CREB3 (101352607): cyclic AMP-responsive element-binding protein 3 [K09048]
* CREB3L3 (101355964): cyclic AMP-responsive element-binding protein 3-like protein 3 [K09048]
* AQP2 (101358441): aquaporin-2 [K09865]
* AQP4 (101353955): aquaporin-4 isoform X1 [K09866]
* AQP3 (101341310): aquaporin-3 isoform X1 [K09876]
* DYNC1H1 (101350200): dynein cytoplasmic 1 heavy chain [K10413]
* DYNC2H1 (101361383): dynein cytoplasmic 2 heavy chain [K10414]
* DYNC1LI2 (101344767): cytoplasmic dynein 1 light intermediate chain 2 [K10416]
* DYNC1LI1 (101352536): cytoplasmic dynein 1 light intermediate chain 1 isoform X1 [K10416]
* DYNC2LI1 (101352841): dynein cytoplasmic 2 light intermediate chain [K10417]
* 111822341: dynein light chain 1, cytoplasmic-like [K10418]
* DCTN2 (101360333): dynactin 2 [K10424]
* DCTN4 (101356826): dynactin 4 [K10426]
* DCTN5 (101355681): dynactin 5 [K10427]
* DCTN6 (101357401): dynactin 6 [K10428]
* ARHGDIG (101346469): rho GDP-dissociation inhibitor 3 [K12462]
* STX4 (101355044): syntaxin-4 [K13502]
* VAMP2 (101347499): vesicle-associated membrane protein 2 isoform X2 [K13504]
